SNARE interactions in vesicular transport - Stylophora pistillata (Smooth Cauliflower Coral)
KEGG pathway spis04130
Organism: Stylophora pistillata (Smooth Cauliflower Coral) (Eukaryotes > Animals > other Eumetazoa > Cnidarians)
Projected from a reference pathway through KEGG orthologs, so not all of it need apply to this organism.
Class: Genetic Information Processing > Folding, sorting and degradation

## Interactions and regulation (reference wiring, genes placed by orthology)
- Key: -> activation, -| inhibition, => induced expression, =| repressed expression, --- binding, -+- dissociation, ..> indirect effect, -/- lost interaction, ... state change.
- 111328579 [VAMP3] -> 111330078 [STX1A]
- 111332859 [VAMP4] -> 111330078 [STX1A]
- 111332859 [VAMP4] -> the complex of 111337390 [STX16] + 111329301 [STX6] + 111341518 [VTI1]/111346703 [VTI1]
- 111340334 [YKT6] -> the complex of 111341518 [VTI1]/111346703 [VTI1] + 111321609 [STX8] + 111339634 [STX7]
- 111323408 [BET1] -> the complex of 111332318 [SEC22] + 111330196 [GOSR2] + 111329811 [STX5]
- 111332318 [SEC22] -> the complex of 111320935 [SEC20] + 111332137 [USE1] + 111329030 [STX18]

## Genes
- 111330078: syntaxin-1A-like [K04560]
- 111339634: syntaxin-7-like [K08488]
- 111337390: syntaxin-16-like isoform X1 [K08489]
- 111329811: syntaxin-5-like [K08490]
- 111325607: syntaxin-17-like [K08491]
- 111329030: syntaxin-18-like [K08492]
- 111341518: vesicle transport through interaction with t-SNAREs homolog 1B-like [K08493]
- 111346703: vesicle transport through interaction with t-SNAREs homolog 1A-like [K08493]
- 111332089: Golgi SNAP receptor complex member 1-like [K08495]
- 111330196: Golgi SNAP receptor complex member 2-like [K08496]
- 111320935: vesicle transport protein SEC20-like [K08497]
- 111329301: syntaxin-6-like [K08498]
- 111321609: syntaxin-8-like [K08501]
- 111323408: BET1 homolog [K08504]
- 111332137: vesicle transport protein USE1-like [K08507]
- 111332384: synaptosomal-associated protein 29-like [K08509]
- 111328579: vesicle-associated membrane protein 3-like [K13505]
- 111332859: vesicle-associated membrane protein 4-like [K08513]
- 111322034: vesicle-associated membrane protein 7B-like [K08515]
- 111338725: vesicle-associated membrane protein 7-like isoform X1 [K08515]
- 111340334: synaptobrevin homolog YKT6-like [K08516]
- 111332318: vesicle-trafficking protein SEC22b-like [K08517]
